Cytoskeleton organisation > actin and tubulin folding > post-CCT Tubulin folding pathway > TFC tubulin folding cofactors > cofactor (TFC-E)
Asparagus officinalis, MapMan bin assignment (PLAZA 5.0)

Identifier: 20.3.3.1.5
Parent bin: Cytoskeleton organisation > actin and tubulin folding > post-CCT Tubulin folding pathway > TFC tubulin folding cofactors

Genes assigned to this bin (1):
- evm.TU.AsparagusV1_02.520.V1.1
